# Phenylalanine, tyrosine and tryptophan biosynthesis - Planococcus shenhongbingii
KEGG pathway pshe00400
Organism: Planococcus shenhongbingii (Prokaryotes > Bacteria > Bacilli > Planococcus)
The steps and any description are KEGG's general ones. This genome's genes are matched to them by orthology.
Only part of this genome's gene assignments is listed here.
Class: Metabolism > Amino acid metabolism

Shikimate pathway, phosphoenolpyruvate + erythrose-4P => chorismate (module M00022, complete in this genome)
1. Phosphoenolpyruvate + D-Erythrose 4-phosphate => 2-Dehydro-3-deoxy-D-arabino-heptonate 7-phosphate. Phosphoenolpyruvate + D-Erythrose 4-phosphate + H2O <=> 2-Dehydro-3-deoxy-D-arabino-heptonate 7-phosphate + Orthophosphate (R01826, EC 2.5.1.54). Catalysed by 3-deoxy-7-phosphoheptulonate synthase / chorismate mutase: QWY16_06925.
2. 2-Dehydro-3-deoxy-D-arabino-heptonate 7-phosphate => 3-Dehydroquinate. 2-Dehydro-3-deoxy-D-arabino-heptonate 7-phosphate <=> 3-Dehydroquinate + Orthophosphate (R03083, EC 4.2.3.4). Catalysed by 3-dehydroquinate synthase: aroB (QWY16_12040).
3. 3-Dehydroquinate <=> 3-Dehydroshikimate. 3-Dehydroquinate <=> 3-Dehydroshikimate + H2O (R03084, EC 4.2.1.10). Catalysed by 3-dehydroquinate dehydratase II: aroQ (QWY16_08555).
4. 3-Dehydroshikimate <=> Shikimate. Shikimate + NADP+ <=> 3-Dehydroshikimate + NADPH + H+ (R02413, EC 1.1.1.25). Catalysed by shikimate dehydrogenase: aroE (QWY16_08135).
5. Shikimate => Shikimate 3-phosphate. ATP + Shikimate <=> ADP + Shikimate 3-phosphate (R02412, EC 2.7.1.71). Catalysed by shikimate kinase: QWY16_01565, QWY16_08515.
6. Shikimate 3-phosphate <=> 5-O-(1-Carboxyvinyl)-3-phosphoshikimate. Phosphoenolpyruvate + Shikimate 3-phosphate <=> Orthophosphate + 5-O-(1-Carboxyvinyl)-3-phosphoshikimate (R03460, EC 2.5.1.19). Catalysed by 3-phosphoshikimate 1-carboxyvinyltransferase: aroA (QWY16_12025).
7. 5-O-(1-Carboxyvinyl)-3-phosphoshikimate => Chorismate. 5-O-(1-Carboxyvinyl)-3-phosphoshikimate <=> Chorismate + Orthophosphate (R01714, EC 4.2.3.5). Catalysed by chorismate synthase: aroC (QWY16_12045).

Tryptophan biosynthesis, chorismate => tryptophan (module M00023, partly present)
1. Chorismate => Anthranilate. Chorismate + Ammonia <=> Anthranilate + Pyruvate + H2O (R00985, EC 4.1.3.27). Catalysed by anthranilate synthase component I: trpE (QWY16_01270); anthranilate synthase component II: QWY16_01275. Alternatively: Chorismate + L-Glutamine <=> Anthranilate + Pyruvate + L-Glutamate (R00986, EC 4.1.3.27). Catalysed by anthranilate synthase component I: trpE; anthranilate synthase component II: QWY16_01275.
2. Anthranilate <=> N-(5-Phospho-D-ribosyl)anthranilate. N-(5-Phospho-D-ribosyl)anthranilate + Diphosphate <=> Anthranilate + 5-Phospho-alpha-D-ribose 1-diphosphate (R01073, EC 2.4.2.18). Catalysed by anthranilate phosphoribosyltransferase: trpD (QWY16_02390).
3. N-(5-Phospho-D-ribosyl)anthranilate <=> 1-(2-Carboxyphenylamino)-1-deoxy-D-ribulose 5-phosphate. Reaction R03509.
4. 1-(2-Carboxyphenylamino)-1-deoxy-D-ribulose 5-phosphate <=> Indoleglycerol phosphate. 1-(2-Carboxyphenylamino)-1-deoxy-D-ribulose 5-phosphate <=> Indoleglycerol phosphate + CO2 + H2O (R03508, EC 4.1.1.48). Catalysed by indole-3-glycerol phosphate synthase: trpC (QWY16_02395).
5. Indoleglycerol phosphate <=> L-Tryptophan. L-Serine + Indoleglycerol phosphate <=> L-Tryptophan + D-Glyceraldehyde 3-phosphate + H2O (R02722, EC 4.2.1.20). Catalysed by tryptophan synthase alpha chain: trpA (QWY16_02405); tryptophan synthase beta chain: trpB (QWY16_02400).

Phenylalanine biosynthesis, chorismate => phenylpyruvate => phenylalanine (module M00024, partly present)
1. Chorismate <=> Prephenate (R01715, EC 5.4.99.5). Catalysed by chorismate mutase: aroH (QWY16_12035); chorismate mutase: QWY16_07920; 3-deoxy-7-phosphoheptulonate synthase / chorismate mutase: QWY16_06925.
2. Prephenate => Phenylpyruvate. Prephenate <=> Phenylpyruvate + H2O + CO2 (R01373, EC 4.2.1.51). Catalysed by prephenate dehydratase: pheA (QWY16_07925).
3. Phenylpyruvate <=> L-Phenylalanine. L-Phenylalanine + 2-Oxoglutarate <=> Phenylpyruvate + L-Glutamate (R00694, EC 2.6.1.1, 2.6.1.9). Catalysed by aspartate aminotransferase: QWY16_11915; histidinol-phosphate aminotransferase: hisC (QWY16_01315).

Tyrosine biosynthesis, chorismate => HPP => tyrosine (module M00025, partly present)
1. Chorismate <=> Prephenate. Reaction R01715 (aroH, QWY16_07920, QWY16_06925), as in step 1 of module M00024.
2. Prephenate <=> 3-(4-Hydroxyphenyl)pyruvate. Prephenate + NAD+ <=> 3-(4-Hydroxyphenyl)pyruvate + CO2 + NADH + H+ (R01728, EC 1.3.1.12). Catalysed by prephenate dehydrogenase: QWY16_12030.
3. 3-(4-Hydroxyphenyl)pyruvate <=> L-Tyrosine. L-Tyrosine + 2-Oxoglutarate <=> 3-(4-Hydroxyphenyl)pyruvate + L-Glutamate (R00734, EC 2.6.1.1, 2.6.1.9). Catalysed by aspartate aminotransferase: QWY16_11915; histidinol-phosphate aminotransferase: hisC.

Further reactions
  L-Arogenate => L-Phenylalanine. L-Arogenate <=> L-Phenylalanine + H2O + CO2 (R00691, EC 4.2.1.51). Catalysed by prephenate dehydratase: pheA.
  Indoleglycerol phosphate <=> Indole. Indoleglycerol phosphate <=> Indole + D-Glyceraldehyde 3-phosphate (R02340, EC 4.2.1.20). Catalysed by tryptophan synthase alpha chain: trpA; tryptophan synthase beta chain: trpB.
  Indole => L-Tryptophan. L-Serine + Indole <=> L-Tryptophan + H2O (R00674, EC 4.2.1.20). Catalysed by tryptophan synthase alpha chain: trpA; tryptophan synthase beta chain: trpB.

Modules complete in this genome
  Shikimate pathway, phosphoenolpyruvate + erythrose-4P => chorismate (M00022)
